Organism: Ruthenibacterium lactatiformans, genome GCF_900683755.1 (Clostridia); 2 of 2 orthologous groups of one pathway present.

- AsnA, Asparagine synthetase A (COG2502; EC 6.3.1.1): E4L75_RS18745 (WP_050004662.1, 336 aa)
  L-aspartate + NH4(+) + ATP = L-asparagine + AMP + diphosphate + H(+)
- AsnB, Asparagine synthetase B (glutamine-hydrolyzing) (COG0367; EC 6.3.5.4): E4L75_RS19815 (WP_134109810.1, 612 aa)
  L-aspartate + L-glutamine + ATP + H2O = L-asparagine + L-glutamate + AMP + diphosphate + H(+)

Pathway or system: Asparagine biosynthesis.
